Propanoate degradation in Neptunomonas antarctica

Class: Organic acid metabolism. Proteins placed by automatic annotation (unreviewed entries).

Member: aconitate hydratase (EC 4.2.1.3); 2-methylcitrate dehydratase (EC 4.2.1.79). Genes: SAMN05421760_104277 (A0A1N7LRQ6)
  citrate = D-threo-isocitrate [RHEA:10336]
  (2S,3S)-2-methylcitrate = 2-methyl-cis-aconitate + H2O [RHEA:17725]
Member: aconitate hydratase (EC 4.2.1.3); 2-methylisocitrate dehydratase (EC 4.2.1.99). Genes: SAMN05421760_10975 (A0A1N7NF58)
  citrate = D-threo-isocitrate [RHEA:10336]
  (2S,3R)-3-hydroxybutane-1,2,3-tricarboxylate = 2-methyl-cis-aconitate + H2O [RHEA:17941]
Member: methylisocitrate lyase (EC 4.1.3.30). Genes: prpB (SAMN05421760_102317, A0A1N7KBL5)
  (2S,3R)-3-hydroxybutane-1,2,3-tricarboxylate = pyruvate + succinate [RHEA:16809]
